LPS lipid A biosynthesis in Rodentibacter mrazii

Class: Bacterial outer membrane biogenesis. Proteins placed by automatic annotation (unreviewed entries).

Member: UDP-N-acetylglucosamine diphosphorylase (EC 2.7.7.23); glucosamine-1-phosphate N-acetyltransferase (EC 2.3.1.157). Genes: glmU (BKK47_05590, A0A1V3IGR2)
  N-acetyl-alpha-D-glucosamine 1-phosphate + UTP + H(+) = UDP-N-acetyl-alpha-D-glucosamine + diphosphate [RHEA:13509]
  alpha-D-glucosamine 1-phosphate + acetyl-CoA = N-acetyl-alpha-D-glucosamine 1-phosphate + CoA + H(+) [RHEA:13725]
Member: UDP-3-O-(3-hydroxymyristoyl)glucosamine N-acyltransferase (EC 2.3.1.191). Genes: lpxD (BKK47_03185, A0A1V3IIF6)
  a UDP-3-O-[(3R)-3-hydroxyacyl]-alpha-D-glucosamine + a (3R)-hydroxyacyl-[ACP] = a UDP-2-N,3-O-bis[(3R)-3-hydroxyacyl]-alpha-D-glucosamine + holo-[ACP] + H(+) [RHEA:53836]
Member: lipid-A-disaccharide synthase (EC 2.4.1.182). Genes: lpxB (BKK47_03170, A0A1V3IHS5)
  a lipid X + a UDP-2-N,3-O-bis[(3R)-3-hydroxyacyl]-alpha-D-glucosamine = a lipid A disaccharide + UDP + H(+) [RHEA:67828]
